# Phytohormone action > gibberellin > modification and degradation > gibberellin 2-oxidase (Ga2-Ox)

Organism: Asparagus officinalis
Source: MapMan bin assignment (PLAZA 5.0)

Genes assigned to this bin (5):
- evm.TU.AsparagusV1_01.430.V1.1
- evm.TU.AsparagusV1_01.1446.V1.1
- evm.TU.AsparagusV1_05.1832.V1.1
- evm.TU.AsparagusV1_07.1208.V1.1
- evm.TU.AsparagusV1_02.2224.V1.1

Identifier: 11.6.3.4
Parent bin: Phytohormone action > gibberellin > modification and degradation
